AMP biosynthesis via de novo pathway in Actinomadura soli

Class: Purine metabolism. Proteins placed by automatic annotation (unreviewed entries).

Sub-pathway: AMP from IMP
Step 1 of 2: adenylosuccinate synthase (EC 6.3.4.4). Genes: purA (ETD83_35185, A0A5C4J1D5), purA (ETD83_26920, A0A5C4J8E5)
  IMP + L-aspartate + GTP = N(6)-(1,2-dicarboxyethyl)-AMP + GDP + phosphate + 2 H(+) [RHEA:15753]
Step 2 of 2: adenylosuccinate lyase (EC 4.3.2.2). Genes: ETD83_28880 (A0A5C4J6M1)
  N(6)-(1,2-dicarboxyethyl)-AMP = fumarate + AMP [RHEA:16853]
  (2S)-2-[5-amino-1-(5-phospho-beta-D-ribosyl)imidazole-4-carboxamido]succinate = 5-amino-1-(5-phospho-beta-D-ribosyl)imidazole-4-carboxamide + fumarate [RHEA:23920]
Step 2 of 2: adenylosuccinate lyase (EC 4.3.2.2). Genes: ETD83_28375 (A0A5C4J7S4)
  (2S)-2-[5-amino-1-(5-phospho-beta-D-ribosyl)imidazole-4-carboxamido]succinate = 5-amino-1-(5-phospho-beta-D-ribosyl)imidazole-4-carboxamide + fumarate [RHEA:23920]
  N(6)-(1,2-dicarboxyethyl)-AMP = fumarate + AMP [RHEA:16853]
